L-histidine biosynthesis in Streptomyces longwoodensis

Class: Amino-acid biosynthesis. Proteins placed by automatic annotation (unreviewed entries).

Sub-pathway: L-histidine from 5-phospho-alpha-D-ribose 1-diphosphate
Step 1 of 9: ATP phosphoribosyltransferase (EC 2.4.2.17). Genes: hisG (AQJ30_19670, A0A117QMN9)
  1-(5-phospho-beta-D-ribosyl)-ATP + diphosphate = 5-phospho-alpha-D-ribose 1-diphosphate + ATP [RHEA:18473]
Step 2 of 9: phosphoribosyl-ATP diphosphatase (EC 3.6.1.31). Genes: hisE (AQJ30_19665, A0A124HQY9)
  1-(5-phospho-beta-D-ribosyl)-ATP + H2O = 1-(5-phospho-beta-D-ribosyl)-5'-AMP + diphosphate + H(+) [RHEA:22828]
Step 3 of 9: phosphoribosyl-AMP cyclohydrolase (EC 3.5.4.19); phosphoribosyl-ATP diphosphatase (EC 3.6.1.31). Genes: hisI (AQJ30_11095, A0A117QP97)
  1-(5-phospho-beta-D-ribosyl)-5'-AMP + H2O = 1-(5-phospho-beta-D-ribosyl)-5-[(5-phospho-beta-D-ribosylamino)methylideneamino]imidazole-4-carboxamide [RHEA:20049]
  1-(5-phospho-beta-D-ribosyl)-ATP + H2O = 1-(5-phospho-beta-D-ribosyl)-5'-AMP + diphosphate + H(+) [RHEA:22828]
Step 4 of 9: 1-(5-phosphoribosyl)-5-[(5-phosphoribosylamino)methylideneamino]imidazole-4-carboxamide isomerase (EC 5.3.1.16); phosphoribosylanthranilate isomerase (EC 5.3.1.24). Genes: priA (AQJ30_11075, A0A117QP95)
  1-(5-phospho-beta-D-ribosyl)-5-[(5-phospho-beta-D-ribosylamino)methylideneamino]imidazole-4-carboxamide = 5-[(5-phospho-1-deoxy-D-ribulos-1-ylimino)methylamino]-1-(5-phospho-beta-D-ribosyl)imidazole-4-carboxamide [RHEA:15469]
  N-(5-phospho-beta-D-ribosyl)anthranilate = 1-(2-carboxyphenylamino)-1-deoxy-D-ribulose 5-phosphate [RHEA:21540]
Step 5 of 9: imidazole glycerol-phosphate synthase (EC 4.3.2.10). Genes: hisF (AQJ30_11085, A0A117QP92)
  5-[(5-phospho-1-deoxy-D-ribulos-1-ylimino)methylamino]-1-(5-phospho-beta-D-ribosyl)imidazole-4-carboxamide + L-glutamine = D-erythro-1-(imidazol-4-yl)glycerol 3-phosphate + 5-amino-1-(5-phospho-beta-D-ribosyl)imidazole-4-carboxamide + L-glutamate + H(+) [RHEA:24793]
Step 5 of 9: imidazole glycerol-phosphate synthase (EC 4.3.2.10); glutaminase (EC 3.5.1.2). Genes: hisH (AQJ30_11070, A0A101R073)
  5-[(5-phospho-1-deoxy-D-ribulos-1-ylimino)methylamino]-1-(5-phospho-beta-D-ribosyl)imidazole-4-carboxamide + L-glutamine = D-erythro-1-(imidazol-4-yl)glycerol 3-phosphate + 5-amino-1-(5-phospho-beta-D-ribosyl)imidazole-4-carboxamide + L-glutamate + H(+) [RHEA:24793]
  L-glutamine + H2O = L-glutamate + NH4(+) [RHEA:15889]
Step 6 of 9: imidazoleglycerol-phosphate dehydratase (EC 4.2.1.19). Genes: hisB (AQJ30_11060, A0A101R0L6)
  D-erythro-1-(imidazol-4-yl)glycerol 3-phosphate = 3-(imidazol-4-yl)-2-oxopropyl phosphate + H2O [RHEA:11040]
Step 7 of 9: histidinol-phosphate transaminase (EC 2.6.1.9). Genes: hisC (AQJ30_11055, A0A101R080)
  L-histidinol phosphate + 2-oxoglutarate = 3-(imidazol-4-yl)-2-oxopropyl phosphate + L-glutamate [RHEA:23744]
Step 8 of 9: histidinol-phosphatase (EC 3.1.3.15). Genes: AQJ30_22145 (A0A101QUE5)
  L-histidinol phosphate + H2O = L-histidinol + phosphate [RHEA:14465]
Step 9 of 9: histidinol dehydrogenase (EC 1.1.1.23). Genes: hisD (AQJ30_11050, A0A101R053)
  L-histidinol + 2 NAD(+) + H2O = L-histidine + 2 NADH + 3 H(+) [RHEA:20641]
